Organism: Shimia gijangensis. Proteins placed by automatic annotation (unreviewed entries).

Member: 3-deoxy-8-phosphooctulonate synthase (EC 2.5.1.55). Genes: kdsA (SAMN05444000_104158, A0A1M6FTC6)
  D-arabinose 5-phosphate + phosphoenolpyruvate + H2O = 3-deoxy-alpha-D-manno-2-octulosonate-8-phosphate + phosphate [RHEA:14053]

Pathway: lipopolysaccharide biosynthesis (bacterial outer membrane biogenesis) in Shimia gijangensis.
